# Tryptophan metabolism - Stenotrophomonas geniculata
KEGG pathway sgen00380
Organism: Stenotrophomonas geniculata (Prokaryotes > Bacteria > other Gammaproteobacteria > Stenotrophomonas)
Genes are placed on KEGG's reference pathway by orthology. The organism may not use every step.
Class: Metabolism > Amino acid metabolism

[Tryptophan metabolism, tryptophan => kynurenine => 2-aminomuconate (module M00038, partly present)]
Step 1: L-Tryptophan => L-Formylkynurenine. L-Tryptophan + Oxygen <=> L-Formylkynurenine (R00678, EC 1.13.11.11). Catalysed by tryptophan 2,3-dioxygenase: RKE57_19430.
Step 2: L-Formylkynurenine => L-Kynurenine. Reaction R01959. No gene is listed for this step.
Step 3: L-Kynurenine => 3-Hydroxy-L-kynurenine. L-Kynurenine + Oxygen + NADPH + H+ <=> 3-Hydroxy-L-kynurenine + NADP+ + H2O (R01960, EC 1.14.13.9). Catalysed by kynurenine 3-monooxygenase: RKE57_13605.
Step 4: 3-Hydroxy-L-kynurenine => 3-Hydroxyanthranilate. 3-Hydroxy-L-kynurenine + H2O <=> 3-Hydroxyanthranilate + L-Alanine (R02668, EC 3.7.1.3). Catalysed by kynureninase: kynU (RKE57_13600).
Step 5: 3-Hydroxyanthranilate => 2-Amino-3-carboxymuconate semialdehyde. 3-Hydroxyanthranilate + Oxygen <=> 2-Amino-3-carboxymuconate semialdehyde (R02665, EC 1.13.11.6). Catalysed by 3-hydroxyanthranilate 3,4-dioxygenase: RKE57_13595.
Step 6: 2-Amino-3-carboxymuconate semialdehyde => 2-Aminomuconate semialdehyde. Reaction R04323. No gene is listed for this step.
Step 7: 2-Aminomuconate semialdehyde => 2-Aminomuconate. Reaction R03889. No gene is listed for this step.

[Further reactions]
* 3-Hydroxyanthranilate => Cinnavalininate. 2 3-Hydroxyanthranilate + 4 Oxygen <=> Cinnavalininate + 2 Superoxide + 2 Hydrogen peroxide + 2 H+ (R02670, EC 1.11.1.6). Catalysed by catalase: RKE57_01135, RKE57_05805, RKE57_15640.
* (Indol-3-yl)acetamide => Indole-3-acetate. (Indol-3-yl)acetamide + H2O <=> Indole-3-acetate + Ammonia (R03096, EC 3.5.1.4). Catalysed by amidase: RKE57_03800.
* L-Formylkynurenine => Formylanthranilate. L-Formylkynurenine + H2O <=> Formylanthranilate + L-Alanine (R03936, EC 3.7.1.3). Catalysed by kynureninase: kynU.
* L-Kynurenine => Anthranilate. L-Kynurenine + H2O <=> Anthranilate + L-Alanine (R00987, EC 3.7.1.3). Catalysed by kynureninase: kynU.
* 2-Oxoadipate => Glutaryl-CoA. 2-Oxoadipate + CoA + NAD+ <=> Glutaryl-CoA + CO2 + NADH + H+ (R01933, EC 1.2.1.-). Catalysed by dihydrolipoyl dehydrogenase: RKE57_05905, lpdA (RKE57_13775), lpdA (RKE57_18340); 2-oxoglutarate dehydrogenase E2 component (dihydrolipoamide succinyltransferase): sucB (RKE57_13770).
* Glutaryl-CoA => Crotonoyl-CoA. Glutaryl-CoA + Electron-transferring flavoprotein <=> Crotonoyl-CoA + Reduced electron-transferring flavoprotein + CO2 (R02488, EC 1.3.8.6). Catalysed by glutaryl-CoA dehydrogenase: RKE57_00610.
* Crotonoyl-CoA => (S)-3-Hydroxybutanoyl-CoA. (S)-3-Hydroxybutanoyl-CoA <=> Crotonoyl-CoA + H2O (R03026, EC 4.2.1.17). Catalysed by 3-hydroxyacyl-CoA dehydrogenase / enoyl-CoA hydratase / 3-hydroxybutyryl-CoA epimerase: RKE57_15530.
* (S)-3-Hydroxybutanoyl-CoA => Acetoacetyl-CoA. (S)-3-Hydroxybutanoyl-CoA + NAD+ <=> Acetoacetyl-CoA + NADH + H+ (R01975, EC 1.1.1.35). Catalysed by 3-hydroxyacyl-CoA dehydrogenase / enoyl-CoA hydratase / 3-hydroxybutyryl-CoA epimerase: RKE57_15530.
* Acetoacetyl-CoA => Acetyl-CoA. 2 Acetyl-CoA <=> CoA + Acetoacetyl-CoA (R00238, EC 2.3.1.9). Catalysed by acetyl-CoA C-acetyltransferase: RKE57_00435, RKE57_15395.
